# Terpenoid backbone biosynthesis - Ephemeroptericola cinctiostellae
KEGG pathway hyf00900
Organism: Ephemeroptericola cinctiostellae (Prokaryotes > Bacteria > Betaproteobacteria > Ephemeroptericola)
Projected from a reference pathway through KEGG orthologs, so not all of it need apply to this organism.
Class: Metabolism > Metabolism of terpenoids and polyketides

Terpenoids, also known as isoprenoids, are a large class of natural products consisting of isoprene (C5) units. There are two biosynthetic pathways, the mevalonate pathway and the non-mevalonate pathway or the MEP/DOXP pathway, for the terpenoid building blocks: isopentenyl diphosphate (IPP) and dimethylallyl diphosphate (DMAPP). The action of prenyltransferases then generates higher-order building blocks: geranyl diphosphate (GPP), farsenyl diphosphate (FPP), and geranylgeranyl diphosphate (GGPP), which are the precursors of monoterpenoids (C10), sesquiterpenoids (C15), and diterpenoids (C20), respectively. Condensation of these building blocks gives rise to the precursors of sterols (C30) and carotenoids (C40). The MEP/DOXP pathway is absent in higher animals and fungi, but in green plants the MEP/DOXP and mevalonate pathways co-exist in separate cellular compartments. The MEP/DOXP pathway, operating in the plastids, is responsible for the formation of essential oil monoterpenes and linalyl acetate, some sesquiterpenes, diterpenes, and carotenoids and phytol. The mevalonate pathway, operating in the cytosol, gives rise to triterpenes, sterols, and most sesquiterpenes.

C5 isoprenoid biosynthesis, non-mevalonate pathway (module M00096, partly present):
1) D-Glyceraldehyde 3-phosphate + Pyruvate <=> 1-Deoxy-D-xylulose 5-phosphate. Pyruvate + D-Glyceraldehyde 3-phosphate <=> 1-Deoxy-D-xylulose 5-phosphate + CO2 (R05636, EC 2.2.1.7). Catalysed by 1-deoxy-D-xylulose-5-phosphate synthase: dxs (DTO96_101152).
2) 1-Deoxy-D-xylulose 5-phosphate => 2-C-Methyl-D-erythritol 4-phosphate. 2-C-Methyl-D-erythritol 4-phosphate + NADP+ <=> 1-Deoxy-D-xylulose 5-phosphate + NADPH + H+ (R05688, EC 1.1.1.267). Catalysed by 1-deoxy-D-xylulose-5-phosphate reductoisomerase: dxr (DTO96_102020).
3) 2-C-Methyl-D-erythritol 4-phosphate => 4-(Cytidine 5'-diphospho)-2-C-methyl-D-erythritol. 2-C-Methyl-D-erythritol 4-phosphate + CTP <=> 4-(Cytidine 5'-diphospho)-2-C-methyl-D-erythritol + Diphosphate (R05633, EC 2.7.7.60). Catalysed by 2-C-methyl-D-erythritol 4-phosphate cytidylyltransferase: ispD (DTO96_101855).
4) 4-(Cytidine 5'-diphospho)-2-C-methyl-D-erythritol => 2-Phospho-4-(cytidine 5'-diphospho)-2-C-methyl-D-erythritol. 4-(Cytidine 5'-diphospho)-2-C-methyl-D-erythritol + ATP <=> 2-Phospho-4-(cytidine 5'-diphospho)-2-C-methyl-D-erythritol + ADP (R05634, EC 2.7.1.148). Catalysed by 4-diphosphocytidyl-2-C-methyl-D-erythritol kinase: ispE (DTO96_100191).
5) 2-Phospho-4-(cytidine 5'-diphospho)-2-C-methyl-D-erythritol => 2-C-Methyl-D-erythritol 2,4-cyclodiphosphate. 2-Phospho-4-(cytidine 5'-diphospho)-2-C-methyl-D-erythritol <=> 2-C-Methyl-D-erythritol 2,4-cyclodiphosphate + CMP (R05637, EC 4.6.1.12). Catalysed by 2-C-methyl-D-erythritol 2,4-cyclodiphosphate synthase: ispF (DTO96_101854).
6) 2-C-Methyl-D-erythritol 2,4-cyclodiphosphate => 1-Hydroxy-2-methyl-2-butenyl 4-diphosphate. 2-C-Methyl-D-erythritol 2,4-cyclodiphosphate + 2 Reduced ferredoxin <=> 1-Hydroxy-2-methyl-2-butenyl 4-diphosphate + H2O + 2 Oxidized ferredoxin (R08689, EC 1.17.7.1). Catalysed by (E)-4-hydroxy-3-methylbut-2-enyl-diphosphate synthase: ispG (DTO96_101118). Alternatively: 1-Hydroxy-2-methyl-2-butenyl 4-diphosphate + H2O + Oxidized flavodoxin <=> 2-C-Methyl-D-erythritol 2,4-cyclodiphosphate + Reduced flavodoxin (R10859, EC 1.17.7.3). Catalysed by (E)-4-hydroxy-3-methylbut-2-enyl-diphosphate synthase: ispG.
7) 1-Hydroxy-2-methyl-2-butenyl 4-diphosphate => Isopentenyl diphosphate. 1-Hydroxy-2-methyl-2-butenyl 4-diphosphate + 2 Reduced ferredoxin + 2 H+ <=> Isopentenyl diphosphate + 2 Oxidized ferredoxin + H2O (R05884, EC 1.17.7.4). Catalysed by 4-hydroxy-3-methylbut-2-en-1-yl diphosphate reductase: ispH (DTO96_100023).
8) Isopentenyl diphosphate <=> Dimethylallyl diphosphate. Reaction R01123. No gene is listed for this step.

C10-C20 isoprenoid biosynthesis, bacteria (module M00364, partly present):
1) Dimethylallyl diphosphate + Isopentenyl diphosphate => Geranyl diphosphate. Dimethylallyl diphosphate + Isopentenyl diphosphate <=> Diphosphate + Geranyl diphosphate (R01658, EC 2.5.1.1). Catalysed by farnesyl diphosphate synthase: DTO96_101151.
2) Geranyl diphosphate + Isopentenyl diphosphate => trans,trans-Farnesyl diphosphate. Geranyl diphosphate + Isopentenyl diphosphate <=> Diphosphate + trans,trans-Farnesyl diphosphate (R02003, EC 2.5.1.10). Catalysed by farnesyl diphosphate synthase: DTO96_101151.
3) trans,trans-Farnesyl diphosphate + Isopentenyl diphosphate => Geranylgeranyl diphosphate. Reaction R02061. No gene is listed for this step.

Further reactions:
  Acetyl-CoA <=> Acetoacetyl-CoA. 2 Acetyl-CoA <=> CoA + Acetoacetyl-CoA (R00238, EC 2.3.1.9). Catalysed by acetyl-CoA C-acetyltransferase: bktB (DTO96_101550), phaA (DTO96_102204).
  trans-Anhydromevalonate 5-phosphate => Isopentenyl phosphate. trans-Anhydromevalonate 5-phosphate <=> Isopentenyl phosphate + CO2 (R12895, EC 4.1.1.126). Catalysed by flavin prenyltransferase: bsdB (DTO96_100238).
  1-Hydroxy-2-methyl-2-butenyl 4-diphosphate => Dimethylallyl diphosphate. Dimethylallyl diphosphate + 2 Oxidized ferredoxin + H2O <=> 1-Hydroxy-2-methyl-2-butenyl 4-diphosphate + 2 Reduced ferredoxin + 2 H+ (R08210, EC 1.17.7.4). Catalysed by 4-hydroxy-3-methylbut-2-en-1-yl diphosphate reductase: ispH.
  trans,trans-Farnesyl diphosphate => di-trans,poly-cis-Undecaprenyl diphosphate. trans,trans-Farnesyl diphosphate + 8 Isopentenyl diphosphate <=> di-trans,poly-cis-Undecaprenyl diphosphate + 8 Diphosphate (R06447, EC 2.5.1.31). Catalysed by undecaprenyl diphosphate synthase: uppS (DTO96_102022).
  trans,trans-Farnesyl diphosphate => all-trans-Octaprenyl diphosphate. trans,trans-Farnesyl diphosphate + 5 Isopentenyl diphosphate <=> all-trans-Octaprenyl diphosphate + 5 Diphosphate (R09248, EC 2.5.1.90). Catalysed by octaprenyl-diphosphate synthase: ispB (DTO96_100875).
  S-Farnesyl protein => Protein C-terminal S-farnesyl-L-cysteine. S-Farnesyl protein + H2O <=> Protein C-terminal S-farnesyl-L-cysteine + Peptide (R09845, EC 3.4.24.84). Catalysed by STE24 endopeptidase: htpX_2 (DTO96_101748).

Compounds on the reference map, across all species:
Pyruvate; Acetyl-CoA; D-Glyceraldehyde 3-phosphate; Isopentenyl diphosphate; Dimethylallyl diphosphate; Acetoacetyl-CoA; Geranyl diphosphate; Geranylgeranyl diphosphate; (S)-3-Hydroxy-3-methylglutaryl-CoA; (R)-Mevalonate; trans,trans-Farnesyl diphosphate; (R)-5-Phosphomevalonate; (2E,6E)-Farnesol; (R)-5-Diphosphomevalonate; all-trans-Hexaprenyl diphosphate; cis-1,4-Polyisoprene; 2-trans,6-trans-Farnesal; all-trans-Nonaprenyl diphosphate; all-trans-Octaprenyl diphosphate; all-trans-Heptaprenyl diphosphate; Protein C-terminal S-farnesyl-L-cysteine; di-trans,poly-cis-Undecaprenyl diphosphate; Protein C-terminal S-farnesyl-L-cysteine methyl ester; Phytyl diphosphate; ditrans,polycis-Polyprenyl diphosphate; Polyprenol; 2-C-Methyl-D-erythritol 4-phosphate; 4-(Cytidine 5'-diphospho)-2-C-methyl-D-erythritol; 2-Phospho-4-(cytidine 5'-diphospho)-2-C-methyl-D-erythritol; 1-Deoxy-D-xylulose 5-phosphate; 2-C-Methyl-D-erythritol 2,4-cyclodiphosphate; 1-Hydroxy-2-methyl-2-butenyl 4-diphosphate; Isoprene; 2-cis,6-trans-Farnesyl diphosphate; all-trans-Decaprenyl diphosphate; trans,octacis-Decaprenyl diphosphate; Farnesylcysteine; 2-cis,6-cis-Farnesyl diphosphate; tritrans,heptacis-Undecaprenyl diphosphate; trans,polycis-Polyprenyl diphosphate; S-Farnesyl protein; trans,trans-Farnesyl phosphate; Isopentenyl phosphate; (R)-Mevalonate 3-phosphate; (R)-Mevalonate 3,5-bisphosphate; trans-Anhydromevalonate 5-phosphate

Related pathways:
  Glycolysis / Gluconeogenesis; Steroid biosynthesis; Ubiquinone and other terpenoid-quinone biosynthesis; Cysteine and methionine metabolism; Carotenoid biosynthesis
